Organism: Arabidopsis thaliana
Source: MapMan bin assignment (Mercator4 X4, Ensembl Plants 39)

Genes assigned to this bin (1):
- ATHSP22.0 (HSP20-like chaperones superfamily protein)

MapMan bin: External stimuli response > temperature > Hsp (heat-shock-responsive protein) families > sHsp (small heat-shock-responsive protein) families > class-ER protein
Identifier: 26.3.2.5.12
Parent bin: External stimuli response > temperature > Hsp (heat-shock-responsive protein) families > sHsp (small heat-shock-responsive protein) families
